Lipoic acid metabolism - Amycolatopsis rhizosphaerihabitans
KEGG pathway arhi00785
Organism: Amycolatopsis rhizosphaerihabitans (Prokaryotes > Bacteria > Actinomycetota > Amycolatopsis)
Derived from the reference map by orthology, which does not show that the pathway is active here.
Only part of this genome's gene assignments is listed here.
Class: Metabolism > Metabolism of cofactors and vitamins

## Pyruvate oxidation, pyruvate => acetyl-CoA (module M00307, complete in this genome)
1. Pyruvate + Thiamin diphosphate => 2-(alpha-Hydroxyethyl)thiamine diphosphate. Pyruvate + Thiamin diphosphate <=> 2-(alpha-Hydroxyethyl)thiamine diphosphate + CO2 (R00014, EC 1.2.4.1). Catalysed by pyruvate dehydrogenase E1 component: aceE (AB5I40_16120).
2. 2-(alpha-Hydroxyethyl)thiamine diphosphate + Enzyme N6-(lipoyl)lysine <=> [Dihydrolipoyllysine-residue acetyltransferase] S-acetyldihydrolipoyllysine + Thiamin diphosphate (R03270, EC 1.2.4.1). Catalysed by pyruvate dehydrogenase E1 component: aceE.
3. [Dihydrolipoyllysine-residue acetyltransferase] S-acetyldihydrolipoyllysine => Acetyl-CoA + Enzyme N6-(dihydrolipoyl)lysine. Acetyl-CoA + Enzyme N6-(dihydrolipoyl)lysine <=> CoA + [Dihydrolipoyllysine-residue acetyltransferase] S-acetyldihydrolipoyllysine (R02569, EC 2.3.1.12). Catalysed by pyruvate dehydrogenase E2 component (dihydrolipoyllysine-residue acetyltransferase): sucB (AB5I40_15890).
  Alternative to steps 1-3: Pyruvate => Acetyl-CoA. Pyruvate + CoA + NAD+ <=> Acetyl-CoA + CO2 + NADH + H+ (R00209, EC 1.2.1.104). Catalysed by pyruvate dehydrogenase E1 component: aceE; dihydrolipoyl dehydrogenase: lpdA (AB5I40_15885), lpdA (AB5I40_39730); pyruvate dehydrogenase E2 component (dihydrolipoyllysine-residue acetyltransferase): sucB.
4. Enzyme N6-(dihydrolipoyl)lysine <=> Enzyme N6-(lipoyl)lysine. Enzyme N6-(dihydrolipoyl)lysine + NAD+ <=> Enzyme N6-(lipoyl)lysine + NADH + H+ (R07618, EC 1.8.1.4). Catalysed by dihydrolipoyl dehydrogenase: lpdA.

## Glycine cleavage system (module M00621, partly present)
1. Glycine + Lipoylprotein => [Protein]-S8-aminomethyldihydrolipoyllysine + CO2. Reaction R03425.
2. [Protein]-S8-aminomethyldihydrolipoyllysine + Tetrahydrofolate <=> Dihydrolipoylprotein + 5,10-Methylenetetrahydrofolate + Ammonia (R04125, EC 2.1.2.10). Catalysed by glycine cleavage system T protein (aminomethyltransferase): gcvT (AB5I40_17425).
3. Dihydrolipoylprotein <=> Lipoylprotein. Dihydrolipoylprotein + NAD+ <=> Lipoylprotein + NADH + H+ (R03815, EC 1.8.1.4). Catalysed by dihydrolipoyl dehydrogenase: lpdA.
4. From the substrate of step 2: Glycine + Tetrahydrofolate => Ammonia + 5,10-Methylenetetrahydrofolate. Glycine + Tetrahydrofolate + NAD+ <=> 5,10-Methylenetetrahydrofolate + Ammonia + CO2 + NADH + H+ (R01221, EC 1.4.1.27). Catalysed by dihydrolipoyl dehydrogenase: lpdA; glycine cleavage system T protein (aminomethyltransferase): gcvT; glycine cleavage system H protein: gcvH (AB5I40_02670), gcvH (AB5I40_17420).

## Further reactions
  Links Thiamin diphosphate + 3-Methyl-2-oxobutanoic acid and 2-Methyl-1-hydroxypropyl-ThPP. 3-Methyl-2-oxobutanoic acid + Thiamin diphosphate <=> 2-Methyl-1-hydroxypropyl-ThPP + CO2 (R07599, EC 1.2.4.4). Catalysed by 2-oxoisovalerate dehydrogenase E1 component subunit alpha: pdhA (AB5I40_27450), pdhA (AB5I40_37185).
  Links 2-Methyl-1-hydroxypropyl-ThPP + Enzyme N6-(lipoyl)lysine and Thiamin diphosphate + [Dihydrolipoyllysine-residue (2-methylpropanoyl)transferase] S-(2-methylpropanoyl)dihydrolipoyllysine. 2-Methyl-1-hydroxypropyl-ThPP + Enzyme N6-(lipoyl)lysine <=> [Dihydrolipoyllysine-residue (2-methylpropanoyl)transferase] S-(2-methylpropanoyl)dihydrolipoyllysine + Thiamin diphosphate (R07600, EC 1.2.4.4). Catalysed by 2-oxoisovalerate dehydrogenase E1 component subunit alpha: pdhA.
  Links Thiamin diphosphate + 4-Methyl-2-oxopentanoate and 3-Methyl-1-hydroxybutyl-ThPP. 4-Methyl-2-oxopentanoate + Thiamin diphosphate <=> 3-Methyl-1-hydroxybutyl-ThPP + CO2 (R07601, EC 1.2.4.4). Catalysed by 2-oxoisovalerate dehydrogenase E1 component subunit alpha: pdhA.
  Links 3-Methyl-1-hydroxybutyl-ThPP + Enzyme N6-(lipoyl)lysine and Thiamin diphosphate + [Dihydrolipoyllysine-residue (2-methylpropanoyl)transferase] S-(3-methylbutanoyl)dihydrolipoyllysine. 3-Methyl-1-hydroxybutyl-ThPP + Enzyme N6-(lipoyl)lysine <=> [Dihydrolipoyllysine-residue (2-methylpropanoyl)transferase] S-(3-methylbutanoyl)dihydrolipoyllysine + Thiamin diphosphate (R07602, EC 1.2.4.4). Catalysed by 2-oxoisovalerate dehydrogenase E1 component subunit alpha: pdhA.
  Links Thiamin diphosphate + (S)-3-Methyl-2-oxopentanoic acid and 2-Methyl-1-hydroxybutyl-ThPP. (S)-3-Methyl-2-oxopentanoic acid + Thiamin diphosphate <=> 2-Methyl-1-hydroxybutyl-ThPP + CO2 (R07603, EC 1.2.4.4). Catalysed by 2-oxoisovalerate dehydrogenase E1 component subunit alpha: pdhA.
  Links 2-Methyl-1-hydroxybutyl-ThPP + Enzyme N6-(lipoyl)lysine and Thiamin diphosphate + [Dihydrolipoyllysine-residue (2-methylpropanoyl)transferase] S-(2-methylbutanoyl)dihydrolipoyllysine. 2-Methyl-1-hydroxybutyl-ThPP + Enzyme N6-(lipoyl)lysine <=> [Dihydrolipoyllysine-residue (2-methylpropanoyl)transferase] S-(2-methylbutanoyl)dihydrolipoyllysine + Thiamin diphosphate (R07604, EC 1.2.4.4). Catalysed by 2-oxoisovalerate dehydrogenase E1 component subunit alpha: pdhA.

## Modules complete in this genome
  Pyruvate oxidation, pyruvate => acetyl-CoA (M00307)
